3-deoxy-D-manno-octulosonate biosynthesis in Saltatorellus ferox

Class: Carbohydrate biosynthesis. Proteins placed by automatic annotation (unreviewed entries).

Sub-pathway: 3-deoxy-D-manno-octulosonate from D-ribulose 5-phosphate
Step 2 of 3: 3-deoxy-8-phosphooctulonate synthase (EC 2.5.1.55). Genes: kdsA (Poly30_20810, A0A518ER64)
  D-arabinose 5-phosphate + phosphoenolpyruvate + H2O = 3-deoxy-alpha-D-manno-2-octulosonate-8-phosphate + phosphate [RHEA:14053]
